Organism: Pseudoduganella albidiflava DSM 17472, genome GCF_004322755.1 (Betaproteobacteria); 12 of 14 orthologous groups of one pathway present.

- GlnS, Glutamyl-tRNA synthetase (COG0008; EC 6.1.1.17): EYF70_RS07355 (WP_131144829.1, 477 aa), EYF70_RS21850 (WP_131147286.1, 588 aa), EYF70_RS21970 (WP_131147306.1, 319 aa)
- HemA, Glutamyl-tRNA reductase (COG0373; EC 1.2.1.70): EYF70_RS28160 (WP_131148322.1, 424 aa)
- HemL, Glutamate-1-semialdehyde aminotransferase (COG0001; EC 5.4.3.8): EYF70_RS02250 (WP_131143943.1, 428 aa), EYF70_RS26480 (WP_165497796.1, 3623 aa)
- HemB, Delta-aminolevulinic acid dehydratase (porphobilinogen synthase) (COG0113; EC 4.2.1.24): EYF70_RS26650 (WP_131148083.1, 337 aa)
- HemC, Porphobilinogen deaminase (COG0181; EC 2.5.1.61): EYF70_RS19270 (WP_131146860.1, 320 aa)
- HemD, Uroporphyrinogen-III synthase (COG1587; EC 4.2.1.75): EYF70_RS19265 (WP_131146859.1, 260 aa)
- HemE, Uroporphyrinogen-III decarboxylase (COG0407; EC 4.1.1.37): EYF70_RS29965 (WP_131148640.1, 359 aa)
- HemF, Coproporphyrinogen III oxidase, oxygen-dependent (COG0408; EC 1.3.3.3): EYF70_RS03210 (WP_131144110.1, 302 aa)
- HemN, Coproporphyrinogen III oxidase, SAM-dependent (COG0635; EC 1.3.98.3): EYF70_RS04690 (WP_131144366.1, 417 aa), EYF70_RS29240 (WP_131148514.1, 478 aa)
- HemY, Protoporphyrinogen IX oxidase (COG1232; EC 1.3.3.4): EYF70_RS28550 (WP_131148390.1, 539 aa)
- HemJ, Protoporphyrinogen oxidase HemJ (COG1981; EC 1.3.99.-): EYF70_RS00460 (WP_131143634.1, 142 aa)
- HemH, Protoheme ferro-lyase (ferrochelatase) (COG0276; EC 4.99.1.1): EYF70_RS00750 (WP_131143686.1, 369 aa)
Not found in this genome: FldA (COG0716), CysG2 (COG1648)

Pathway or system: Heme biosynthesis.
